# Bacterial secretion system - Clostridium tetani 12124569
KEGG pathway ctet03070
Organism: Clostridium tetani 12124569 (Prokaryotes > Bacteria > Clostridia > Clostridium)
Genes are placed on KEGG's reference pathway by orthology. The organism may not use every step.
Class: Environmental Information Processing > Membrane transport

Genes:
* secD (BN906_02389): preprotein translocase subunit SecD [K03072]
* secF (BN906_02388): preprotein translocase subunit SecF [K03074]
* secE (BN906_02872): preprotein translocase subunit SecE [K03073]
* secG (BN906_00406): preprotein translocase subunit SecG [K03075]
* secY (BN906_02837): preprotein translocase subunit SecY [K03076]
* yajC (BN906_02393): preprotein translocase subunit YajC [K03210]
* BN906_00066: inner membrane protein translocase componentYidC [K03217]
* secA (BN906_00345): preprotein translocase subunit SecA [K03070; EC 7.4.2.8]
* ftsY (BN906_01338): signal recognition particle receptor ftsY [K03110]
* BN906_01340: signal recognition particle, subunit ffh/srp54 [K03106; EC 3.6.5.4]
